AGORA2 Virgibacillus senegalensis SK 1: Arginine and proline metabolism
Organism: Virgibacillus senegalensis SK 1
21 reactions and 20 genes.

- 5-Deoxyadenosine + H2O => 5-deoxyribose + Adenine in the cytosol. 5-deoxyadenosine nuclosidase, no gene assigned.
- N(2)-acetyl-L-ornithine + 2-Oxoglutarate <=> 2-acetamido-5-oxopentanoate + L-glutamate in the cytosol. acetylornithine transaminase (EC 2.6.1.11), encoded by BN1067_RS05550.
- N(2)-acetyl-L-ornithine + L-glutamate <=> N-acetyl-L-glutamate(2-) + Ornithine in the cytosol. ornithine transacetylase (EC 2.3.1.35), encoded by BN1067_RS05540.
- N-acetyl-L-glutamate(2-) + ATP => N-acetyl-L-gamma-glutamyl phosphate(3-) + ADP in the cytosol. acetylglutamate kinase (EC 2.7.2.8), encoded by BN1067_RS05545.
- Ornithine => Ammonium + L-proline in the cytosol. ornithine cyclodeaminase (EC 4.3.1.12), encoded by BN1067_RS17465.
- NADP+ + L-proline <=> 1-Pyrroline-5-carboxylate + 2 H+ + NADPH in the cytosol. L-ProlineNADP+ 5-oxidoreductase (EC 1.5.1.2), encoded by (BN1067_RS04485 or BN1067_RS03395) or BN1067_RS12135.
- NAD+ + L-proline => 1-Pyrroline-5-carboxylate + 2 H+ + NADH in the cytosol. L-ProlineNAD+ 5-Oxidoreductase (EC 1.5.1.2, 1.5.99.8), encoded by BN1067_RS03395 or BN1067_RS04485.
- FAD + L-proline => 1-Pyrroline-5-carboxylate + FADH2 + H+ in the cytosol. Proline Dehydrogenase (EC 1.5.-.-, 1.5.99.8), encoded by BN1067_RS10110.
- 2-Oxoglutarate + Ornithine => L-Glutamate 5-semialdehyde + L-glutamate in the cytosol. ornithine transaminase (EC 2.6.1.13), encoded by BN1067_RS19105.
- S-Adenosyl-L-methionine + H+ => S-Adenosylmethioninamine + CO2 in the cytosol. Adenosylmethionine Decarboxylase (EC 4.1.1.50), encoded by BN1067_RS11245.
- Allophanate + H2O + 3 H+ => 2 CO2 + 2 Ammonium in the cytosol. allophanate hydrolase (EC 3.5.1.54), encoded by BN1067_RS08895 and BN1067_RS08890.
- 4-Guanidinobutanamide + H2O => 4-Guanidinobutanoate + Ammonium in the cytosol. amidase (EC 3.5.1.4), encoded by BN1067_RS03285.
- H2O + 2-Phenylacetamide => Ammonium + phenylacetate in the cytosol. amidase (EC 3.5.1.4), encoded by BN1067_RS03285.
- Acetamide + H2O => Acetate + Ammonium in the cytosol. amidase (EC 3.5.1.4), encoded by BN1067_RS03285.
- Acrylamide + H2O => acrylate + Ammonium in the cytosol. amidase (EC 3.5.1.4), encoded by BN1067_RS03285.
- L-arginine + H+ => agmatinium(2+) + CO2 in the cytosol. arginine decarboxylase (EC 4.1.1.19), encoded by BN1067_RS15905.
- agmatinium(2+) + H2O => Putrescine + Urea in the cytosol. agmatinase (EC 3.5.3.11), encoded by BN1067_RS06380.
- 2-Oxoglutarate + erythro-4-hydroxy-L-glutamate(1-) => 4-hydroxy-2-oxoglutarate(2-) + L-glutamate in the cytosol. L-Erythro-4-Hydroxyglutamate:2-Oxoglutarate Aminotransferase (EC 2.6.1.1), encoded by BN1067_RS13835 or BN1067_RS03640.
- 4-hydroxy-2-oxoglutarate(2-) <=> glyoxylate + Pyruvate in the cytosol. 2-dehydro-3-deoxy-phosphogluconate aldolase (EC 4.1.2.14), encoded by (BN1067_RS07265 or BN1067_RS16550) and (BN1067_RS16550 or BN1067_RS07265).
- 5-Methylthioadenosine + H2O => 5-Methylthio-D-ribose + Adenine in the cytosol. methylthioadenosine nucleosidase (EC 3.2.2.16), encoded by BN1067_RS12035 and BN1067_RS12035.
- trans-4-hydroxy-L-proline + FAD <=> L-1-Pyrroline-3-hydroxy-5-carboxylate + FADH2 + H+ in the cytosol. Proline dehydrogenase (trans-4-Hydroxy-L-proline) (EC 1.5.99.8), encoded by BN1067_RS10110.